A KEGG organism pathway
Organism: Desulfobaculum bizertense (Prokaryotes > Bacteria > Thermodesulfobacteriota > Desulfobaculum)
Projected from a reference pathway through KEGG orthologs, so not all of it need apply to this organism.

[Reaction sequence 1 (genes listed for only part of it)]
1) GTP => Formamidopyrimidine nucleoside triphosphate. GTP + H2O <=> Formamidopyrimidine nucleoside triphosphate (R00428, EC 3.5.4.16). Catalysed by GTP cyclohydrolase IB: folE2 (LWC08_05710).
2) Formamidopyrimidine nucleoside triphosphate => 2,5-Diaminopyrimidine nucleoside triphosphate. Formamidopyrimidine nucleoside triphosphate + H2O <=> 2,5-Diaminopyrimidine nucleoside triphosphate + Formate (R05046, EC 3.5.4.16). Catalysed by GTP cyclohydrolase IB: folE2.
3) 2,5-Diaminopyrimidine nucleoside triphosphate <=> 2,5-Diamino-6-(5'-triphosphoryl-3',4'-trihydroxy-2'-oxopentyl)-amino-4-oxopyrimidine (R05048, EC 3.5.4.16). Catalysed by GTP cyclohydrolase IB: folE2.
4) 2,5-Diamino-6-(5'-triphosphoryl-3',4'-trihydroxy-2'-oxopentyl)-amino-4-oxopyrimidine => 7,8-Dihydroneopterin 3'-triphosphate. 7,8-Dihydroneopterin 3'-triphosphate + H2O <=> 2,5-Diamino-6-(5'-triphosphoryl-3',4'-trihydroxy-2'-oxopentyl)-amino-4-oxopyrimidine (R04639, EC 3.5.4.16). Catalysed by GTP cyclohydrolase IB: folE2.
5) 7,8-Dihydroneopterin 3'-triphosphate => Dihydroneopterin phosphate. Reaction R04638. No gene is listed for this step.
6) Dihydroneopterin phosphate => 7,8-Dihydroneopterin. Reaction R04621. No gene is listed for this step.
Alternative to steps 5-6: 7,8-Dihydroneopterin 3'-triphosphate => 7,8-Dihydroneopterin. 7,8-Dihydroneopterin 3'-triphosphate + 3 H2O <=> 7,8-Dihydroneopterin + 3 Orthophosphate (R04620, EC 3.1.3.1). Catalysed by alkaline phosphatase: LWC08_07455.
7) 7,8-Dihydroneopterin => 6-(Hydroxymethyl)-7,8-dihydropterin. Reaction R03504. No gene is listed for this step.
8) 6-(Hydroxymethyl)-7,8-dihydropterin => 6-Hydroxymethyl-7,8-dihydropterin diphosphate. ATP + 6-(Hydroxymethyl)-7,8-dihydropterin <=> AMP + 6-Hydroxymethyl-7,8-dihydropterin diphosphate (R03503, EC 2.7.6.3). Catalysed by 2-amino-4-hydroxy-6-hydroxymethyldihydropteridine diphosphokinase: folK (LWC08_04775).
9) From the product of step 7: 6-(Hydroxymethyl)-7,8-dihydropterin => Dihydropteroate. 6-(Hydroxymethyl)-7,8-dihydropterin + 4-Aminobenzoate <=> Dihydropteroate + H2O (R03066, EC 2.5.1.15). Catalysed by dihydropteroate synthase: folP (LWC08_00450).
10) From the product of step 8: 6-Hydroxymethyl-7,8-dihydropterin diphosphate => Dihydropteroate. 6-Hydroxymethyl-7,8-dihydropterin diphosphate + 4-Aminobenzoate <=> Diphosphate + Dihydropteroate (R03067, EC 2.5.1.15). Catalysed by dihydropteroate synthase: folP.
11) Dihydropteroate => Dihydrofolate. ATP + Dihydropteroate + L-Glutamate <=> ADP + Orthophosphate + Dihydrofolate (R02237, EC 6.3.2.12, 6.3.2.17). Catalysed by dihydrofolate synthase / folylpolyglutamate synthase: LWC08_09185.
12) Dihydrofolate <=> Tetrahydrofolate. Reaction R00936 or R00939. No gene is listed for this step.

[Further reactions]
GTP => 2,5-Diamino-6-(5-phospho-D-ribosylamino)pyrimidin-4(3H)-one. GTP + 4 H2O <=> Formate + 2,5-Diamino-6-(5-phospho-D-ribosylamino)pyrimidin-4(3H)-one + 2 Orthophosphate (R00425, EC 3.5.4.25). Catalysed by 3,4-dihydroxy 2-butanone 4-phosphate synthase / GTP cyclohydrolase II: LWC08_13235.
7,8-Dihydroneopterin 3'-triphosphate => 6-Carboxy-5,6,7,8-tetrahydropterin. 7,8-Dihydroneopterin 3'-triphosphate + H2O <=> 6-Carboxy-5,6,7,8-tetrahydropterin + Acetaldehyde + Triphosphate (R09959, EC 4.1.2.50). Catalysed by 6-pyruvoyltetrahydropterin/6-carboxytetrahydropterin synthase: queD (LWC08_09550).
7,8-Dihydroneopterin 3'-triphosphate => 6-Pyruvoyltetrahydropterin. 7,8-Dihydroneopterin 3'-triphosphate <=> 6-Pyruvoyltetrahydropterin + Triphosphate (R04286, EC 4.2.3.12). Catalysed by 6-pyruvoyltetrahydropterin/6-carboxytetrahydropterin synthase: queD.
GTP => (8S)-3',8-Cyclo-7,8-dihydroguanosine 5'-triphosphate. GTP + S-Adenosyl-L-methionine + Reduced acceptor <=> (8S)-3',8-Cyclo-7,8-dihydroguanosine 5'-triphosphate + 5'-Deoxyadenosine + L-Methionine + Acceptor (R09394, EC 4.1.99.22). Catalysed by GTP 3',8-cyclase: moaA (LWC08_07110).
(8S)-3',8-Cyclo-7,8-dihydroguanosine 5'-triphosphate => Precursor Z. (8S)-3',8-Cyclo-7,8-dihydroguanosine 5'-triphosphate + H2O <=> Precursor Z + Diphosphate (R11372, EC 4.6.1.17). Catalysed by cyclic pyranopterin monophosphate synthase: moaC (LWC08_05825).
Adenylated molybdopterin => Molybdoenzyme molybdenum cofactor. Adenylated molybdopterin + Molybdate <=> Molybdoenzyme molybdenum cofactor + AMP + H2O (R09735, EC 2.10.1.1). Catalysed by molybdopterin molybdotransferase: LWC08_12460, LWC08_12465.
4-(beta-D-Ribofuranosyl)aniline 5'-phosphate + 6-Hydroxymethyl-7,8-dihydropterin diphosphate => N-[(7,8-Dihydropterin-6-yl)methyl]-4-(beta-D-ribofuranosyl)aniline 5'-phosphate. 6-Hydroxymethyl-7,8-dihydropterin diphosphate + 4-(beta-D-Ribofuranosyl)aniline 5'-phosphate <=> N-[(7,8-Dihydropterin-6-yl)methyl]-4-(beta-D-ribofuranosyl)aniline 5'-phosphate + Diphosphate (R10339, EC 2.5.1.105). Catalysed by 7,8-dihydropterin-6-yl-methyl-4-(beta-D-ribofuranosyl)aminobenzene 5'-phosphate synthase: LWC08_04225.
Tetrahydrofolate <=> THF-L-glutamate. ATP + Tetrahydrofolate + L-Glutamate <=> ADP + Orthophosphate + THF-L-glutamate (R00942, EC 6.3.2.17). Catalysed by dihydrofolate synthase / folylpolyglutamate synthase: LWC08_09185.
Molybdoenzyme molybdenum cofactor => Guanylyl molybdenum cofactor. Molybdoenzyme molybdenum cofactor + GTP <=> Guanylyl molybdenum cofactor + Diphosphate (R11581, EC 2.7.7.77). Catalysed by molybdenum cofactor guanylyltransferase: LWC08_07105.
Chorismate => 4-Amino-4-deoxychorismate. Chorismate + L-Glutamine <=> 4-Amino-4-deoxychorismate + L-Glutamate (R01716, EC 2.6.1.85). Catalysed by para-aminobenzoate synthetase component II: LWC08_06195; para-aminobenzoate synthetase component I: LWC08_06190.
4-Amino-4-deoxychorismate => 4-Aminobenzoate. 4-Amino-4-deoxychorismate <=> 4-Aminobenzoate + Pyruvate (R05553, EC 4.1.3.38). Catalysed by 4-amino-4-deoxychorismate lyase: LWC08_06185.
THF-polyglutamate <=> THF-polyglutamate. ATP + THF-polyglutamate(n) + L-Glutamate <=> ADP + Orthophosphate + THF-polyglutamate(n+1) (R04241, EC 6.3.2.17). Catalysed by dihydrofolate synthase / folylpolyglutamate synthase: LWC08_09185.

[Compounds on the reference map, across all species]
GTP; Tetrahydrofolate; 5-Phospho-alpha-D-ribose 1-diphosphate; 4-Hydroxybenzoate; Chorismate; Glycolaldehyde; Dihydrobiopterin; Tetrahydrobiopterin; Dihydrofolate; Folate; 4-Aminobenzoate; Sepiapterin; Dihydropteroate; 5,6,7,8-Tetrahydromethanopterin; 6-(Hydroxymethyl)-7,8-dihydropterin; 2,5-Diamino-6-(5-phospho-D-ribosylamino)pyrimidin-4(3H)-one; Pyrimidodiazepine; 7,8-Dihydrobiopterin; THF-polyglutamate; 6-Pyruvoyltetrahydropterin; 6-Lactoyl-5,6,7,8-tetrahydropterin; 6-Hydroxymethyl-7,8-dihydropterin diphosphate; 7,8-Dihydroneopterin; 7,8-Dihydroneopterin 3'-triphosphate; Formamidopyrimidine nucleoside triphosphate; 2,5-Diaminopyrimidine nucleoside triphosphate; Molybdopterin; Dihydroneopterin phosphate; Neopterin; 7,8-Dihydromethanopterin; 2,5-Diamino-6-(5'-triphosphoryl-3',4'-trihydroxy-2'-oxopentyl)-amino-4-oxopyrimidine; Biopterin; THF-L-glutamate; 4-Amino-4-deoxychorismate; 4a-Hydroxytetrahydrobiopterin; 7-Cyano-7-carbaguanine; 7-Aminomethyl-7-carbaguanine; Molybdoenzyme molybdenum cofactor; Precursor Z; Tetrahydrosarcinapterin; Adenylated molybdopterin; Guanylyl molybdenum cofactor; 6-Carboxy-5,6,7,8-tetrahydropterin; 7-Carboxy-7-carbaguanine; L-threo-Tetrahydrobiopterin; 4-(beta-D-Ribofuranosyl)aniline 5'-phosphate; N-[(7,8-Dihydropterin-6-yl)methyl]-4-(beta-D-ribofuranosyl)aniline 5'-phosphate; 7,8-Dihydroneopterin 2'-phosphate; 7,8-Dihydroneopterin 2',3'-cyclic phosphate; 5,6,7,8-Tetrahydromonapterin; 7,8-Dihydromonapterin; 7,8-Dihydroxanthopterin; 7,8-Dihydromonapterin 3'-triphosphate; 4-(beta-D-Ribofuranosyl)phenol 5'-phosphate; (8S)-3',8-Cyclo-7,8-dihydroguanosine 5'-triphosphate; Cytidylyl molybdenum cofactor; Thio-molybdenum cofactor; 6-(1'-Hydroxy-2'-oxopropyl)-tetrahydropterin

Name of this pathway: Folate biosynthesis - Desulfobaculum bizertense
KEGG pathway pbiz00790
Class: Metabolism > Metabolism of cofactors and vitamins

[Related pathways]
Purine metabolism; Phenylalanine, tyrosine and tryptophan biosynthesis; One carbon pool by folate; Methane metabolism
